Photosynthesis > photophosphorylation > photosystem II > photosynthetic acclimation > regulatory acetylation > lysine acetyltransferase (NSI)
Lupinus albus, MapMan bin assignment (PLAZA 5.0)

Identifier: 1.1.1.5.2.1
Parent bin: Photosynthesis > photophosphorylation > photosystem II > photosynthetic acclimation > regulatory acetylation

Genes assigned to this bin (1):
- Lalb_Chr03g0043871
